A KEGG organism pathway
Organism: Ureibacillus thermophilus (Prokaryotes > Bacteria > Bacilli > Ureibacillus)
Derived from the reference map by orthology, which does not show that the pathway is active here.

[Reactions]
1-Acyl-sn-glycerol 3-phosphate => Phosphatidate. Phosphatidate + CoA <=> 1-Acyl-sn-glycerol 3-phosphate + Acyl-CoA (R02241, EC 2.3.1.51). Catalysed by 1-acyl-sn-glycerol-3-phosphate acyltransferase: DKZ56_03805.
Glycerol => sn-Glycerol 3-phosphate. ATP + Glycerol <=> ADP + sn-Glycerol 3-phosphate (R00847, EC 2.7.1.30). Catalysed by glycerol kinase: glpK (DKZ56_09545).
Acyl phosphate + sn-Glycerol 3-phosphate => 1-Acyl-sn-glycerol 3-phosphate. Acyl phosphate + sn-Glycerol 3-phosphate <=> 1-Acyl-sn-glycerol 3-phosphate + Orthophosphate (R12241, EC 2.3.1.275). Catalysed by acyl phosphate:glycerol-3-phosphate acyltransferase: plsY (DKZ56_10315).
1,2-Diacyl-sn-glycerol => Phosphatidate. ATP + 1,2-Diacyl-sn-glycerol <=> ADP + Phosphatidate (R02240, EC 2.7.1.107). Catalysed by diacylglycerol kinase (ATP): DKZ56_00435.
Diglucosyldiacylglycerol => Glycerophosphoglycoglycerolipid. Phosphatidylglycerol + Diglucosyldiacylglycerol <=> 1,2-Diacyl-sn-glycerol + Glycerophosphoglycoglycerolipid (R05081, EC 2.7.8.20). Catalysed by lipoteichoic acid synthase: DKZ56_10385.
alpha-Kojibiosyldiacylglycerol => Glycerophosphoglycoglycerolipid. Phosphatidylglycerol + alpha-Kojibiosyldiacylglycerol <=> 1,2-Diacyl-sn-glycerol + Glycerophosphoglycoglycerolipid (R10849, EC 2.7.8.20). Catalysed by lipoteichoic acid synthase: DKZ56_10385.
D-Glycerate => 2-Phospho-D-glycerate. D-Glycerate + ATP <=> 2-Phospho-D-glycerate + ADP (R08572, EC 2.7.1.165). Catalysed by glycerate 2-kinase: DKZ56_08965.
Acyl-[acyl-carrier protein] => Acyl phosphate. Acyl-[acyl-carrier protein] + Orthophosphate <=> Acyl phosphate + Acyl-carrier protein (R12240, EC 2.3.1.274). Catalysed by phosphate acyltransferase: plsX (DKZ56_06850).

Name of this pathway: Glycerolipid metabolism - Ureibacillus thermophilus
KEGG pathway uth00561
Class: Metabolism > Lipid metabolism
